Organism: Cucumis sativus
Source: MapMan bin assignment (MapMan store resource 536)

Transcription factor (2):
csav3_6g008660, csav3_4g004130

Regulatory protein (2):
csav3_7g001810, csav3_6g010150

Regulatory protein (1):
csav3_3g002680

MapMan bin: Plant reproduction > gametogenesis > male gametophyt
Identifier: 28.2.2
Parent bin: Plant reproduction > gametogenesis
Child terms with annotated genes: Plant reproduction > gametogenesis > male gametophyt > transcription factor (DUO1) (2); Plant reproduction > gametogenesis > male gametophyt > regulatory protein (DAZ) (2); Plant reproduction > gametogenesis > male gametophyt > regulatory protein (DUO3) (1)
